Lipoprotein biosynthesis (signal peptide cleavage) in Croceicoccus ponticola

Class: Protein modification. Proteins placed by automatic annotation (unreviewed entries).

Other members. Genes: lspA (EKN06_09120, A0A437GXI5)
